# Pantothenate and CoA biosynthesis - Rhizobium leguminosarum bv. trifolii CB782
KEGG pathway rlu00770
Organism: Rhizobium leguminosarum bv. trifolii CB782 (Prokaryotes > Bacteria > Alphaproteobacteria > Rhizobium)
Derived from the reference map by orthology, which does not show that the pathway is active here.
Class: Metabolism > Metabolism of cofactors and vitamins

Coenzyme A biosynthesis, pantothenate => CoA (module M00120, complete in this genome)
1. Pantothenate => D-4'-Phosphopantothenate. ATP + Pantothenate <=> ADP + D-4'-Phosphopantothenate (R03018, EC 2.7.1.33). Catalysed by type I pantothenate kinase: RLEG12_31475.
2. D-4'-Phosphopantothenate => (R)-4'-Phosphopantothenoyl-L-cysteine. CTP + D-4'-Phosphopantothenate + L-Cysteine <=> CMP + Diphosphate + (R)-4'-Phosphopantothenoyl-L-cysteine (R04231, EC 6.3.2.5). Catalysed by phosphopantothenoylcysteine decarboxylase / phosphopantothenate---cysteine ligase: RLEG12_33165.
3. (R)-4'-Phosphopantothenoyl-L-cysteine => Pantetheine 4'-phosphate. (R)-4'-Phosphopantothenoyl-L-cysteine <=> Pantetheine 4'-phosphate + CO2 (R03269, EC 4.1.1.36). Catalysed by phosphopantothenoylcysteine decarboxylase / phosphopantothenate---cysteine ligase: RLEG12_33165.
4. Pantetheine 4'-phosphate <=> Dephospho-CoA. ATP + Pantetheine 4'-phosphate <=> Diphosphate + Dephospho-CoA (R03035, EC 2.7.7.3). Catalysed by pantetheine-phosphate adenylyltransferase: RLEG12_20070.
5. Dephospho-CoA => CoA. ATP + Dephospho-CoA <=> ADP + CoA (R00130, EC 2.7.1.24). Catalysed by dephospho-CoA kinase: RLEG12_31295.

Pyrimidine degradation, uracil => beta-alanine, thymine => 3-aminoisobutanoate (module M00046, complete in this genome)
1. Uracil <=> 5,6-Dihydrouracil. 5,6-Dihydrouracil + NAD+ <=> Uracil + NADH + H+ (R00977, EC 1.3.1.1). Catalysed by dihydropyrimidine dehydrogenase (NAD+) subunit PreT: RLEG12_26400; dihydropyrimidine dehydrogenase (NAD+) subunit PreA: RLEG12_26405.
2. 5,6-Dihydrouracil => 3-Ureidopropionate. 5,6-Dihydrouracil + H2O <=> 3-Ureidopropionate (R02269, EC 3.5.2.2). Catalysed by dihydropyrimidinase: RLEG12_26465.
3. 3-Ureidopropionate => beta-Alanine. 3-Ureidopropionate + H2O <=> beta-Alanine + CO2 + Ammonia (R00905, EC 3.5.1.6). Catalysed by beta-ureidopropionase / N-carbamoyl-L-amino-acid hydrolase: RLEG12_14475, RLEG12_26455, RLEG12_33200.
4. New starting compound: Thymine => (R)-5,6-Dihydrothymine. (R)-5,6-Dihydrothymine + NAD+ <=> Thymine + NADH + H+ (R11026, EC 1.3.1.1). Catalysed by dihydropyrimidine dehydrogenase (NAD+) subunit PreT: RLEG12_26400; dihydropyrimidine dehydrogenase (NAD+) subunit PreA: RLEG12_26405.
5. (R)-5,6-Dihydrothymine => (R)-3-Ureidoisobutyrate. (R)-5,6-Dihydrothymine + H2O <=> (R)-3-Ureidoisobutyrate (R03055, EC 3.5.2.2). Catalysed by dihydropyrimidinase: RLEG12_26465.
6. (R)-3-Ureidoisobutyrate => (R)-3-Amino-2-methylpropanoate. (R)-3-Ureidoisobutyrate + H2O <=> (R)-3-Amino-2-methylpropanoate + CO2 + Ammonia (R04666, EC 3.5.1.6). Catalysed by beta-ureidopropionase / N-carbamoyl-L-amino-acid hydrolase: RLEG12_14475, RLEG12_26455, RLEG12_33200.

Pantothenate biosynthesis, valine/L-aspartate => pantothenate (module M00119, partly present)
1. L-Valine <=> 3-Methyl-2-oxobutanoic acid. L-Valine + 2-Oxoglutarate <=> 3-Methyl-2-oxobutanoic acid + L-Glutamate (R01214, EC 2.6.1.42). Catalysed by branched-chain amino acid aminotransferase: RLEG12_15490, RLEG12_23535.
2. 3-Methyl-2-oxobutanoic acid => 2-Dehydropantoate. 5,10-Methylenetetrahydrofolate + 3-Methyl-2-oxobutanoic acid + H2O <=> Tetrahydrofolate + 2-Dehydropantoate (R01226, EC 2.1.2.11). Catalysed by 3-methyl-2-oxobutanoate hydroxymethyltransferase: RLEG12_01520, RLEG12_06325.
3. 2-Dehydropantoate <=> (R)-Pantoate. (R)-Pantoate + NADP+ <=> 2-Dehydropantoate + NADPH + H+ (R02472, EC 1.1.1.169). Catalysed by 2-dehydropantoate 2-reductase: RLEG12_17955.
4. New starting compound: L-Aspartate => beta-Alanine. Reaction R00489. No gene is listed for this step.
5. (R)-Pantoate + beta-Alanine => Pantothenate. ATP + (R)-Pantoate + beta-Alanine <=> AMP + Diphosphate + Pantothenate (R02473, EC 6.3.2.1). Catalysed by pantoate--beta-alanine ligase: RLEG12_06330.

Further reactions
3-Aminopropanal => beta-Alanine. 3-Aminopropanal + NAD+ + H2O <=> beta-Alanine + NADH + H+ (R00904, EC 1.2.1.3). Catalysed by aldehyde dehydrogenase (NAD+): RLEG12_05255, RLEG12_08565, RLEG12_09640, RLEG12_09805.
Pantetheine 4'-phosphate <=> Dephospho-CoA. Dephospho-CoA + H2O <=> Pantetheine 4'-phosphate + AMP (R03036, EC 3.6.1.9). Catalysed by nucleoside triphosphate diphosphatase: RLEG12_19605.
CoA + Apo-[acyl-carrier protein] => Acyl-carrier protein + Adenosine 3',5'-bisphosphate. CoA + Apo-[acyl-carrier protein] <=> Adenosine 3',5'-bisphosphate + Acyl-carrier protein (R01625, EC 2.7.8.7, 2.7.8.-). Catalysed by holo-[acyl-carrier protein] synthase: RLEG12_16350; 4'-phosphopantetheinyl transferase: RLEG12_10345.
Pyruvate => (S)-2-Acetolactate. (S)-2-Acetolactate + CO2 <=> 2 Pyruvate (R00226, EC 2.2.1.6). Catalysed by acetolactate synthase I/II/III large subunit: RLEG12_03975, RLEG12_23785, RLEG12_24235; acetolactate synthase I/III small subunit: RLEG12_23780.
(S)-2-Acetolactate => (R)-2,3-Dihydroxy-3-methylbutanoate. (R)-2,3-Dihydroxy-3-methylbutanoate + NADP+ <=> (S)-2-Acetolactate + NADPH + H+ (R04439, EC 1.1.1.86). Catalysed by ketol-acid reductoisomerase: RLEG12_23555.
(R)-2,3-Dihydroxy-3-methylbutanoate => 3-Methyl-2-oxobutanoic acid. (R)-2,3-Dihydroxy-3-methylbutanoate <=> 3-Methyl-2-oxobutanoic acid + H2O (R04441, EC 4.2.1.9). Catalysed by dihydroxy-acid dehydratase: RLEG12_17915.
Pantetheine => Pantetheine 4'-phosphate. ATP + Pantetheine <=> ADP + Pantetheine 4'-phosphate (R02971, EC 2.7.1.33). Catalysed by type I pantothenate kinase: RLEG12_31475.
N-((R)-Pantothenoyl)-L-cysteine => (R)-4'-Phosphopantothenoyl-L-cysteine. ATP + N-((R)-Pantothenoyl)-L-cysteine <=> ADP + (R)-4'-Phosphopantothenoyl-L-cysteine (R04391, EC 2.7.1.33). Catalysed by type I pantothenate kinase: RLEG12_31475.

Compounds on the reference map, across all species
CoA; Pyruvate; L-Aspartate; Adenosine 3',5'-bisphosphate; L-Cysteine; beta-Alanine; Uracil; 3-Methyl-2-oxobutanoic acid; L-Valine; Acyl-carrier protein; 5,6-Dihydrouracil; (R)-Pantoate; Spermine; Pantetheine; Pantothenate; Dephospho-CoA; 2-Dehydropantoate; (R)-4-Dehydropantoate; (R)-3,3-Dimethylmalate; Pantetheine 4'-phosphate; 3-Ureidopropionate; D-4'-Phosphopantothenate; Apo-[acyl-carrier protein]; N-((R)-Pantothenoyl)-L-cysteine; (R)-2,3-Dihydroxy-3-methylbutanoate; (R)-4'-Phosphopantothenoyl-L-cysteine; 3-Aminopropanal; Pantothenol; (S)-2-Acetolactate; (R)-4-Phosphopantoate

Modules complete in this genome
Valine/isoleucine biosynthesis, pyruvate => valine / 2-oxobutanoate => isoleucine (M00019)
Pyrimidine degradation, uracil => beta-alanine, thymine => 3-aminoisobutanoate (M00046)
Coenzyme A biosynthesis, pantothenate => CoA (M00120)

Related pathways
Glycolysis / Gluconeogenesis; Pyrimidine metabolism; Alanine, aspartate and glutamate metabolism; Cysteine and methionine metabolism; Arginine and proline metabolism; beta-Alanine metabolism; Propanoate metabolism
